L-arabinose degradation via L-ribulose in Enterocloster clostridioformis

Class: Carbohydrate degradation. Proteins placed by automatic annotation (unreviewed entries).

Sub-pathway: D-xylulose 5-phosphate from L-arabinose (bacterial route)
Step 1 of 3: L-arabinose isomerase (EC 5.3.1.4). Genes: araA (NCTC11224_02125, A0A174ACP2)
  beta-L-arabinopyranose = L-ribulose [RHEA:14821]
